One subsystem of AGORA2 Erwinia rhapontici BIGb0435, a genome-scale metabolic model of Erwinia rhapontici BIGb0435, version 2.01: 28 reactions and 20 genes.

reaction | equation | compartment | EC | gene rule | PMID
Alpha-Amylase, Extracellular (Strch1 -> Strch2), periplasmatic | 8 H2O + starch, structure 1 (1,6-{7[1,4-Glc], 4[1,4-Glc]}) -> 8 D-glucose + starch, structure 2 (1,6-{2[1,4-Glc], [1,4-Glc]}) | periplasm | - | - | -
Oligo-1, 6-Glucosidase (Strch2 ->Strch3), Extracellular, periplasmatic | H2O + starch, structure 2 (1,6-{2[1,4-Glc], [1,4-Glc]}) -> D-glucose + Maltose | periplasm | - | - | -
1,4-beta-D-Glucan glucohydrolase | cellobiose + H2O -> 2 D-glucose | cytosol | 3.2.1.21 | Erwinia_rhapontici_BIGb0435__.RAST.CDS.3969 or Erwinia_rhapontici_BIGb0435__.RAST.CDS.2335 or Erwinia_rhapontici_BIGb0435__.RAST.CDS.758 or Erwinia_rhapontici_BIGb0435__.RAST.CDS.2433 or Erwinia_rhapontici_BIGb0435__.RAST.CDS.2079 | -
beta-glucosidase (methyl-alpha-D-glucoside) | H2O + alpha-Methyl-D-glucoside <-> D-glucose + methanol | cytosol | 3.2.1.21 | Erwinia_rhapontici_BIGb0435__.RAST.CDS.758 or Erwinia_rhapontici_BIGb0435__.RAST.CDS.2433 or Erwinia_rhapontici_BIGb0435__.RAST.CDS.3969 or Erwinia_rhapontici_BIGb0435__.RAST.CDS.2335 or Erwinia_rhapontici_BIGb0435__.RAST.CDS.2079 | -
beta-glucosidase | H2O + beta-Methylglucoside <-> D-glucose + methanol | cytosol | 3.2.1.21 | Erwinia_rhapontici_BIGb0435__.RAST.CDS.2079 or Erwinia_rhapontici_BIGb0435__.RAST.CDS.3969 or Erwinia_rhapontici_BIGb0435__.RAST.CDS.2335 or Erwinia_rhapontici_BIGb0435__.RAST.CDS.758 or Erwinia_rhapontici_BIGb0435__.RAST.CDS.2433 | -
Maltodextrin glucosidase (dextrin) | Dextrin + 5 H2O -> 6 D-glucose | cytosol | 3.2.1.20 | Erwinia_rhapontici_BIGb0435__.RAST.CDS.838 | -
beta-fructofuranosidase | H2O + Sucrose 6-phosphate -> D-Fructose + D-Glucose 6-phosphate | cytosol | 3.2.1.26 | Erwinia_rhapontici_BIGb0435__.RAST.CDS.2172 or Erwinia_rhapontici_BIGb0435__.RAST.CDS.3358 | -
alpha,alpha-trehalose-phosphate synthase (UDP-forming) | D-Glucose 6-phosphate + UDPglucose -> H+ + alpha,alpha-Trehalose 6-phosphate + UDP | cytosol | 2.4.1.15 | Erwinia_rhapontici_BIGb0435__.RAST.CDS.956 | -
trehalose-phosphatase | H2O + alpha,alpha-Trehalose 6-phosphate -> phosphate + Trehalose | cytosol | 3.1.3.12 | Erwinia_rhapontici_BIGb0435__.RAST.CDS.955 | -
Alpha, Alpha-Trehalase | H2O + Trehalose -> 2 D-glucose | cytosol | 3.2.1.28 | Erwinia_rhapontici_BIGb0435__.RAST.CDS.2285 or Erwinia_rhapontici_BIGb0435__.RAST.CDS.1836 | -
glycogen synthase (ADPGlc) | ADP alpha-D-glucoside(2-) -> ADP + Glycogen + H+ | cytosol | 2.4.1.21 | Erwinia_rhapontici_BIGb0435__.RAST.CDS.4538 | -
glycogen phosphorylase | Glycogen + phosphate -> D-Glucose 1-phosphate | cytosol | - | (Erwinia_rhapontici_BIGb0435__.RAST.CDS.2573 or Erwinia_rhapontici_BIGb0435__.RAST.CDS.4544) or Erwinia_rhapontici_BIGb0435__.RAST.CDS.4539 | -
Maltodextrin phosphorylase (maltopentaose) | maltopentaose + phosphate <-> D-Glucose 1-phosphate + Maltotetraose | cytosol | 2.4.1.1 | Erwinia_rhapontici_BIGb0435__.RAST.CDS.2573 or Erwinia_rhapontici_BIGb0435__.RAST.CDS.4544 | -
Maltodextrin phosphorylase (maltohexaose) | Maltohexaose + phosphate <-> D-Glucose 1-phosphate + maltopentaose | cytosol | 2.4.1.1 | Erwinia_rhapontici_BIGb0435__.RAST.CDS.4544 or Erwinia_rhapontici_BIGb0435__.RAST.CDS.2573 | -
Maltodextrin phosphorylase (maltoheptaose) | maltoheptaose + phosphate <-> D-Glucose 1-phosphate + Maltohexaose | cytosol | 2.4.1.1 | Erwinia_rhapontici_BIGb0435__.RAST.CDS.4544 or Erwinia_rhapontici_BIGb0435__.RAST.CDS.2573 | -
Amylomaltase (maltohexaose) | Maltose + Maltohexaose -> D-glucose + maltoheptaose | cytosol | 2.4.1.25 | Erwinia_rhapontici_BIGb0435__.RAST.CDS.4545 or Erwinia_rhapontici_BIGb0435__.RAST.CDS.2572 | -
Maltodextrin glucosidase (maltoheptaose) | H2O + maltoheptaose -> D-glucose + Maltohexaose | cytosol | 3.2.1.1 | Erwinia_rhapontici_BIGb0435__.RAST.CDS.838 | -
Maltodextrin glucosidase (maltohexaose) | H2O + Maltohexaose -> D-glucose + maltopentaose | cytosol | 3.2.1.1 | Erwinia_rhapontici_BIGb0435__.RAST.CDS.838 | -
Amylomaltase (maltopentaose) | Maltose + maltopentaose -> D-glucose + Maltohexaose | cytosol | 2.4.1.25 | Erwinia_rhapontici_BIGb0435__.RAST.CDS.4545 or Erwinia_rhapontici_BIGb0435__.RAST.CDS.2572 | -
Maltodextrin glucosidase (maltopentaose) | H2O + maltopentaose -> D-glucose + Maltotetraose | cytosol | 3.2.1.1 | Erwinia_rhapontici_BIGb0435__.RAST.CDS.838 | -
Amylomaltase (maltotetraose) | Maltose + Maltotetraose -> D-glucose + maltopentaose | cytosol | 2.4.1.25 | Erwinia_rhapontici_BIGb0435__.RAST.CDS.4545 or Erwinia_rhapontici_BIGb0435__.RAST.CDS.2572 | -
Maltodextrin glucosidase (maltotetraose) | H2O + Maltotetraose -> D-glucose + maltotriose | cytosol | 3.2.1.1 | Erwinia_rhapontici_BIGb0435__.RAST.CDS.838 | -
Amylomaltase (maltotriose) | Maltose + maltotriose -> D-glucose + Maltotetraose | cytosol | 2.4.1.25 | Erwinia_rhapontici_BIGb0435__.RAST.CDS.4545 or Erwinia_rhapontici_BIGb0435__.RAST.CDS.2572 | -
Maltodextrin Glucosidase (Maltotriose) | H2O + maltotriose -> D-glucose + Maltose | cytosol | 3.2.1.20 | Erwinia_rhapontici_BIGb0435__.RAST.CDS.838 | -
Alpha-Glucosidase | H2O + Maltose -> 2 D-glucose | cytosol | 3.2.1.20 | Erwinia_rhapontici_BIGb0435__.RAST.CDS.838 or Erwinia_rhapontici_BIGb0435__.RAST.CDS.847 | -
Isomaltose 6-alpha-D-glucanohydrolase | H2O + Isomaltose, Brachiose -> 2 D-glucose | cytosol | 3.2.1.10 | Erwinia_rhapontici_BIGb0435__.RAST.CDS.838 | -
maltose-6-phosphate hydrolase | H2O + Maltose 6-phosphate -> D-Glucose 6-phosphate + D-glucose | cytosol | 3.2.1.122 | - | -
UDPglucose Pyrophosphohydrolase | H2O + UDPglucose -> D-Glucose 1-phosphate + 2 H+ + UMP | cytosol | 3.6.1.45, 3.6.1.8, 3.6.1.9 | Erwinia_rhapontici_BIGb0435__.RAST.CDS.3576 | -

Genes: Erwinia_rhapontici_BIGb0435__.RAST.CDS.4545, Erwinia_rhapontici_BIGb0435__.RAST.CDS.2572, Erwinia_rhapontici_BIGb0435__.RAST.CDS.3969, Erwinia_rhapontici_BIGb0435__.RAST.CDS.2335, Erwinia_rhapontici_BIGb0435__.RAST.CDS.758, Erwinia_rhapontici_BIGb0435__.RAST.CDS.2433, Erwinia_rhapontici_BIGb0435__.RAST.CDS.2079, Erwinia_rhapontici_BIGb0435__.RAST.CDS.838, Erwinia_rhapontici_BIGb0435__.RAST.CDS.2172, Erwinia_rhapontici_BIGb0435__.RAST.CDS.3358, Erwinia_rhapontici_BIGb0435__.RAST.CDS.2573, Erwinia_rhapontici_BIGb0435__.RAST.CDS.4544, Erwinia_rhapontici_BIGb0435__.RAST.CDS.4539, Erwinia_rhapontici_BIGb0435__.RAST.CDS.4538, Erwinia_rhapontici_BIGb0435__.RAST.CDS.847, Erwinia_rhapontici_BIGb0435__.RAST.CDS.955, Erwinia_rhapontici_BIGb0435__.RAST.CDS.956, Erwinia_rhapontici_BIGb0435__.RAST.CDS.2285, Erwinia_rhapontici_BIGb0435__.RAST.CDS.1836, Erwinia_rhapontici_BIGb0435__.RAST.CDS.3576

Subsystem: Starch and sucrose metabolism